Citric Acid Cycle in Arenibacter nanhaiticus CGMCC 1 8863
Subsystem of EMBL GEMs Arenibacter nanhaiticus CGMCC 1 8863, a genome-scale metabolic model of Arenibacter nanhaiticus CGMCC 1 8863. It holds 11 reactions and 13 genes.
The model file names no subsystems; reactions are grouped by the subsystem or pathway that their identifiers have in BiGG, VMH, KEGG or MetaCyc, so a group may be only a fragment of its pathway.

reaction | equation | compartment | EC | gene rule | PMID
Oxoglutarate dehydrogenase (dihydrolipoamide S-succinyltransferase) | CoA + S Succinyldihydrolipoamide → Succinyl-CoA + Dihydrolipoamide | cytosol | 2.3.1.61 | WP_072764339.1 | -
Succinyl-CoA synthetase (ADP-forming) | ATP + CoA + Succinate ⇌ ADP + Phosphate + Succinyl-CoA | cytosol | 6.2.1.5 | WP_072762992.1 and WP_072764184.1 | -
Fumarase | Fumarate + H2O ⇌ L-Malate | cytosol | 4.2.1.2 | WP_072763529.1 | -
Malate dehydrogenase | L-Malate + NAD+ ⇌ H+ + NADH + Oxaloacetate | cytosol | 1.1.1.37 | WP_072765219.1 or WP_072765253.1 | -
Citrate synthase | Acetyl-CoA + H2O + Oxaloacetate → Citrate + CoA + H+ | cytosol | 2.3.3.3 | WP_072763946.1 | -
Aconitase | Citrate ⇌ Isocitrate | cytosol | 4.2.1.3 | WP_072763206.1 or WP_072764839.1 | -
Aconitase (half-reaction B, Isocitrate hydro-lyase) | Cis-Aconitate + H2O ⇌ Isocitrate | cytosol | 4.2.1.3 | WP_072763206.1 | -
Isocitrate dehydrogenase (NADP) | Isocitrate + NADP+ ⇌ 2-Oxoglutarate + CO2 + NADPH | cytosol | 1.1.1.42 | WP_072765319.1 | -
2-Oxogluterate dehydrogenase | 2-Oxoglutarate + CoA + NAD+ → CO2 + NADH + Succinyl-CoA | cytosol | 2.3.1.61 | WP_072764105.1 and WP_072764338.1 and WP_072764339.1 | -
2 oxoglutarate decarboxylase | 2-Oxoglutarate + H+ → CO2 + Succinic semialdehyde | cytosol | 4.1.1.71 | WP_072764232.1 or WP_072764338.1 | -
Aconitase (half-reaction A, Citrate hydro-lyase) | Citrate ⇌ Cis-Aconitate + H2O | cytosol | 4.2.1.3 | WP_072763206.1 | -

Genes: WP_072763206.1, WP_072764839.1, WP_072764339.1, WP_072764105.1, WP_072764338.1, WP_072763946.1, WP_072763529.1, WP_072765319.1, WP_072765219.1, WP_072765253.1, WP_072764232.1, WP_072762992.1, WP_072764184.1